Target: ZNF48
Organism: Homo sapiens
Evidence: text mining, prediction, high-throughput screens or automatic expansion of pathway diagrams; not curated as such by hand
Identifier: Q96MX3
Protein name: Zinc finger protein 48

Text-mined or predicted regulation:
Transcription factors without a cited paper, each regulates transcription of ZNF48: CEBPD, HMGN3, IRF2, SP2, TFAP2A, ZFX [ReMap, DoRothEA confidence D]; CTCF, EGR1, ETS1, GATA3, TFAP2C [PAZAR, DoRothEA confidence D]